Leucobacter sp. isolate H4 (Dengtongchu/Genome-metabolic-model): genome-scale metabolic model of Leucobacter sp.
File Leucobacter sp. isolate H4.xml in the GitHub repository Dengtongchu/Genome-metabolic-model.

The model has 2372 reactions, 1613 metabolites and 814 genes. Metabolites by compartment: cytosol 1080, extracellular space 278, periplasm 255.
The model file names no subsystems; reactions are grouped by the subsystem or pathway that their identifiers have in BiGG, VMH, KEGG or MetaCyc, so a group may be only a fragment of its pathway.

Subsystems (reactions, genes):
- Reactions with no subsystem: 289, 9
- Transport, Inner Membrane: 175, 118
- Fatty Acid Metabolism: 137, 12
- Transport: 131, 96
- Cofactor and Prosthetic Group Biosynthesis: 110, 86
- Alternate Carbon Metabolism: 99, 83
- Nucleotide Salvage Pathway: 83, 53
- Glycerophospholipid metabolism: 80, 11
- PHAs Metabolism: 80, 2
- Transport, Outer Membrane Porin: 79, 2
- Transport, Outer Membrane: 64, 1
- Inorganic Ion Transport and Metabolism: 62, 42
- Membrane Lipid Metabolism: 57, 20
- Cell Envelope Biosynthesis: 45, 24
- Arginine and proline metabolism: 40, 35
- Transport, extracellular: 32, 24
- Amino Acid Metabolism: 31, 9
- Murein Recycling: 25, 10
- Transport, ABC system: 24, 25
- Purine and Pyrimidine Biosynthesis: 24, 26
- Valine, leucine, and isoleucine metabolism: 22, 23
- Tyrosine, Tryptophan, and Phenylalanine Metabolism: 21, 24
- Methionine Metabolism: 19, 18
- Oxidative Phosphorylation: 19, 19
- Glycolysis / Gluconeogenesis: 19, 23
- Exchange and demand reactions: 17, 0
- Threonine and Lysine Metabolism: 17, 23
- Citric Acid Cycle: 16, 18
- Transport, solvent extrusion: 16, 3
- Alternate Carbon and Nitrogen source, Amines and Polyamines Metabolism: 16, 12
- Histidine metabolism: 15, 18
- Butanoate metabolism: 13, 11
- Pyruvate metabolism: 13, 18
- Alternate Carbon and Nitrogen source, Dipeptide Metabolism: 13, 1
- Aromatic Compounds Degradation, B Ketoadipate pathway: 12, 11
- Cysteine Metabolism: 12, 14
- Nitrogen metabolism: 12, 8
- Glycine and Serine Metabolism: 12, 15
- Folate Metabolism: 12, 14
- Lipid Metabolism: 11, 5
- Murein Biosynthesis: 11, 4
- ATP-driven transport: 11, 10
- Xenobiotic tolerance: 10, 3
- Carbohydrates and related molecules: 9, 3
- Sulfur metabolism: 9, 6
- Amino acids and related molecules: 9, 5
- Lysine metabolism: 8, 5
- Redox Metabolism: 8, 9
- Polyprenyl Metabolism: 8, 3
- 4 hydroxyphenylacetate catabolism: 7, 6
- Methylglyoxal Metabolism: 7, 12
- Propanoate metabolism: 7, 5
- Nucleotide Metabolism: 7, 4
- Alanine and Aspartate Metabolism: 7, 8
- Aromatic Compound degradation: 7, 3
- Valine, leucine and isoleucine degradation: 7, 9
- Fatty acid activation: 7, 2
- Phosphate and sulfur: 7, 1
- Pentose phosphate pathway: 7, 6
- Mannan Metabolism: 7, 1
- Glutamate metabolism: 7, 8
- Anaplerotic Reactions: 7, 7
- Fatty Acid Degradation: 6, 6
- Lipids: 6, 9
- Purine metabolism: 6, 3
- Cofactor and Prosthetic Group Metabolism: 6, 8
- Metabolite Repair: 6, 1
- Central Metabolism: 5, 5
- Nucleotides: 5, 2
- Transport of unknown mechanism: 5, 0
- Glycine, serine and threonine metabolism: 5, 7
- Pyrimidine metabolism: 5, 2
- Heavy Metal Tolerance: 5, 2
- Glyoxylate and dicarboxylate metabolism: 5, 9
- Other Amino Acid Metabolism: 4, 8
- Selenoamino acid metabolism: 4, 1
- Tryptophan metabolism: 4, 5
- Pyrimidine catabolism: 4, 2
- Secondary transporters: 4, 3
- Fatty acid synthesis: 4, 4
- Xylan Metabolism: 4, 1
- Phosphonate and phosphate metabolism: 4, 1
- Glycolysis: 3, 1
- D-Arginine and D-ornithine metabolism: 3, 0
- Fructose and mannose metabolism: 3, 3
- Amino acid metabolism: Valine, Leucine and Isoleucine biosynthesis: 3, 4
- Phosphonate and phosphinate metabolism: 3, 1
- TCA cycle: 3, 3
- Starch and sucrose metabolism: 3, 2
- Carbohydrate Metabolism: 3, 1
- Membrane bioenergetics: 3, 1
- Glyoxylate Metabolism: 3, 2
- Glutathione metabolism: 3, 4
- Inositol phosphate metabolism: 3, 2
- Stickland Reaction: 3, 0
- Phenylalanine metabolism: 3, 7
- Aromatic Acid Breakdown: 2, 2
- Vitamins and Cofactor Biosynthesis: 2, 1
- Coenzymes and prosthetic groups: 2, 0
- Purine metabolism (De novo): 2, 0
- Glycerolipid metabolism: 2, 7
- Lysine degradation: 2, 1
- ROS Detoxification: 2, 2
- Oxidoreduction of electron transfer metabolites: 2, 2
- Sulfite metabolism: 2, 1
- One carbon pool by folate: 2, 2
- Folate biosynthesis: 2, 0
- Phenylacetyl-CoA pathway: 2, 3
- Riboflavin metabolism: 2, 2
- Energy Production and Conversion: 2, 3
- Iron uptake and metabolism: 2, 1
- Cholesterol metabolism: 2, 2
- Terpenoid backbone biosynthesis: 2, 1
- Glucan Metabolism: 2, 1
- Tyrosine metabolism: 2, 3
- Biomass and maintenance functions: 2, 2
- Gluconeogenesis: 2, 5
- Nucleotides and nucleic acids: 2, 2
- Aminosugar metabolism: 2, 3
- Cell Wall/Membrane/Envelope Metabolism: 2, 1
- 1 2 Propanediol Catabolism: 1, 0
- Benzoate degradation: 1, 1
- Urea cycle and metabolism of amino groups: 1, 3
- Aminosugars metabolism: 1, 1
- Alternate Carbon, Butanediol Metabolism: 1, 1
- Vitamins & Cofactor Biosynthesis: 1, 0
- IMP Biosynthesis: 1, 2
- arsenate detoxification II: 1, 1
- Alternate Carbon and Nitrogen source, Nucleotide Metabolism: 1, 1
- Phenylalanine, tyrosine and tryptophan biosynthesis: 1, 1
- PEP-dependent transporter: 1, 0
- Galactose metabolism: 1, 0
- Vitamin B12 and protoheme metabolism: 1, 0
- Membrane Metabolism: 1, 0
- Putative Transporters: 1, 1
- Photorespiration/Glyoxylate Degredation: 1, 1
- Hydrogen production: 1, 0
- Teichoic acid biosynthesis: 1, 1
- Aromatic Compounds Degradation, Toluene Pathway: 1, 0
- Heme Degradation: 1, 2
- Fatty acid elongation: 1, 3
- Channel-type facilitator: 1, 2
- L-alpha-aminoadipic acid (L-AAA) biosynthesis: 1, 0
- Laminarine Metabolism: 1, 1
- Alternate Carbon: 1, 0
- Inositol Metabolism: 1, 1
- Nicotinate and nicotinamide metabolism: 1, 1
- NO3 transport: 1, 0
- Ubiquinone and other terpenoid-quinone biosynthesis: 1, 0
- Calvin cycle/Pentose phosphate pathway: 1, 0
- Pantothenate and CoA biosynthesis: 1, 0
- CoA Biosynthesis: 1, 1
- Amino acid metabolism: Proline and Arginine metabolism: 1, 0
- Translation: 1, 1
- Sulfur Cysteine and methionine metabolism: 1, 0
- Peptidoglycan Metabolism: 1, 1
- UREA CYCLE: 1, 1

Biomass reaction Biomass reaction: 0.000223 10-Formyltetrahydrofolate + 0.513689 L-Alanine + 0.000223 S-Adenosyl-L-methionine + 0.295792 L-Arginine + 0.241055 L-Asparagine + 0.241055 L-Aspartate + 54.1248 ATP + 0.005205 Calcium + 0.005205 Chloride + 0.000576 Coenzyme A + 0.0001 Co2+ + 0.133508 CTP + 0.000709 Copper + 0.09158 L-Cysteine + 0.026166 DATP + 0.027017 DCTP + 0.027017 DGTP + 0.026166 DTTP + 0.000223 Flavin adenine dinucleotide oxidized + 0.006715 Fe2+ + 0.007808 Iron (Fe3+) + 0.26316 L-Glutamine + 0.26316 L-Glutamate + 0.612638 Glycine + 0.215096 GTP + 48.6015 H2O + 0.094738 L-Histidine + 0.290529 L-Isoleucine + 0.195193 Potassium + 0.450531 L-Leucine + 0.343161 L-Lysine + 0.153686 L-Methionine + 0.008675 Magnesium + 0.000223 5,10-Methylenetetrahydrofolate + 0.000691 Manganese + 0.0001 Menaquinol 8 + 0.001831 Nicotinamide adenine dinucleotide + 0.000447 Nicotinamide adenine dinucleotide phosphate + 0.185265 L-Phenylalanine + 0.221055 L-Proline + 0.000223 Pyridoxal 5'-phosphate + 0.000223 Riboflavin C17H20N4O6 + 0.215792 L-Serine + 0.004338 Sulfate + 0.000223 5,6,7,8-Tetrahydrofolate + 0.000223 Thiamine diphosphate + 0.253687 L-Threonine + 0.056843 L-Tryptophan + 0.137896 L-Tyrosine + 0.1 Undecaprenyl-diphospho-N-acetylmuramoyl-(N-acetylglucosamine)-L-ala-D-glu-meso-2,6-diaminopimeloyl-D-ala-D-ala + 0.144104 UTP + 0.423162 L-Valine + 0.000341 Zinc => 53.95 ADP + 53.95 H+ + 53.9457 Phosphate + 0.773903 Diphosphate